Pathway: Other types of O-glycan biosynthesis - Fulvia fulva
KEGG pathway ffu00514
Organism: Fulvia fulva (Eukaryotes > Fungi > Ascomycetes > Dothideomycetes)
Projected from a reference pathway through KEGG orthologs, so not all of it need apply to this organism.
Class: Metabolism > Glycan biosynthesis and metabolism

O-linked glycosylation is the attachment of monosaccharides to the hydroxyl groups of amino acids, mostly serine and threonine, and is found in eukaryotes, archaea and bacteria. O-glycans exhibit diverse types of modifications where the innermost monosaccharide is N-acetylgalactosamine (map00512), mannose in mammals (map00515), and others (this map) including N-acetylglucosamine, fucose, glucose, galactose, mannose in yeast and arabinose in plants.

Reactions:
* Dolichyl phosphate D-mannose + [Protein]-L-serine <=> Dolichyl phosphate + G13027 (R07620, EC 2.4.1.109). Catalysed by dolichyl-phosphate-mannose-protein mannosyltransferase: CLAFUR5_02026, CLAFUR5_03765, CLAFUR5_14152.
* GDP-D-mannose + G13027 <=> GDP + G10737 (R09300, EC 2.4.1.-). Catalysed by alpha 1,2-mannosyltransferase: CLAFUR5_11558.
* GDP-D-mannose + G10737 <=> GDP + G10842 (R09301, EC 2.4.1.-). Catalysed by alpha 1,2-mannosyltransferase: CLAFUR5_11558.
* GDP-D-mannose + G10842 <=> GDP + G10843 (R09302). Catalysed by alpha 1,3-mannosyltransferase: CLAFUR5_14583.
* GDP-D-mannose + G10843 <=> GDP + G11055 (R09303, EC 2.4.1.-). Catalysed by alpha 1,3-mannosyltransferase: CLAFUR5_14583.
